Organism: Magnetospirillum gryphiswaldense MSR-1. Proteins placed by automatic annotation (unreviewed entries).

Member: 4-hydroxybenzoate polyprenyltransferase (EC 2.5.1.39). Genes: ubiA (MGMSRv2__3689, V6F635)
  all-trans-octaprenyl diphosphate + 4-hydroxybenzoate = 4-hydroxy-3-(all-trans-octaprenyl)benzoate + diphosphate [RHEA:27782]
Member: 2-methoxy-6-polyprenyl-1,4-benzoquinol methylase (EC 2.1.1.201); demethylmenaquinone methyltransferase (EC 2.1.1.163). Genes: ubiE (MGMSRv2__1420, V6EZF2), ubiE (MGMSRv2__2892, V6F3Y9)
  a 2-methoxy-6-(all-trans-polyprenyl)benzene-1,4-diol + S-adenosyl-L-methionine = a 5-methoxy-2-methyl-3-(all-trans-polyprenyl)benzene-1,4-diol + S-adenosyl-L-homocysteine + H(+) [RHEA:28286]
  a 2-demethylmenaquinol + S-adenosyl-L-methionine = a menaquinol + S-adenosyl-L-homocysteine + H(+) [RHEA:42640]
Member: 3-demethylubiquinol 3-O-methyltransferase (EC 2.1.1.64); 2-polyprenyl-6-hydroxyphenol methylase (EC 2.1.1.222). Genes: ubiG (MGMSRv2__3809, V6F6E8)
  a 3-demethylubiquinol + S-adenosyl-L-methionine = a ubiquinol + S-adenosyl-L-homocysteine + H(+) [RHEA:44380]
  a 3-(all-trans-polyprenyl)benzene-1,2-diol + S-adenosyl-L-methionine = a 2-methoxy-6-(all-trans-polyprenyl)phenol + S-adenosyl-L-homocysteine + H(+) [RHEA:31411]
Member: 3-demethoxyubiquinol 3-hydroxylase (EC 1.14.99.60). Genes: coq7 (MGMSRv2__0512, V6EX76)
  a 5-methoxy-2-methyl-3-(all-trans-polyprenyl)benzene-1,4-diol + AH2 + O2 = a 3-demethylubiquinol + A + H2O [RHEA:50908]
Other members. Genes: MGMSRv2__3300 (V6F4R5), ubiB (MGMSRv2__2891, V6F708), yhbU (MGMSRv2__4067, V6F7G5), yhbV (MGMSRv2__4068, V6F8W1)

Pathway: ubiquinone biosynthesis (cofactor biosynthesis) in Magnetospirillum gryphiswaldense MSR-1.
